Entner-Doudoroff pathway in Marinobacterium lutimaris

Class: Carbohydrate metabolism. Proteins placed by automatic annotation (unreviewed entries).

Member: phosphogluconate dehydratase (EC 4.2.1.12). Genes: edd (SAMN05444390_102119, A0A1H6AN54)
  6-phospho-D-gluconate = 2-dehydro-3-deoxy-6-phospho-D-gluconate + H2O [RHEA:17277]
